Vitamins and Cofactor Biosynthesis in Aquabacterium parvum B6
Subsystem of EMBL GEMs Aquabacterium parvum B6, a genome-scale metabolic model of Aquabacterium parvum B6. It holds 6 reactions and 4 genes.
The model file names no subsystems; reactions are grouped by the subsystem or pathway that their identifiers have in BiGG, VMH, KEGG or MetaCyc, so a group may be only a fragment of its pathway.

- CoA + H2O => 2 H+ + Pantetheine 4'-phosphate + Adenosine 3',5'-bisphosphate in the cytosol. Acyl Carrier Protein Synthase (EC 3.6.1.-), encoded by WP_058088039.1.
- 4-Amino-5-hydroxymethyl-2-methylpyrimidine + CTP => 4-Amino-2-methyl-5-phosphomethylpyrimidine + CDP + H+ in the cytosol. Hydroxymethylpyrimidine kinase (CTP), encoded by WP_058087039.1.
- 4-Amino-5-hydroxymethyl-2-methylpyrimidine + UTP => 4-Amino-2-methyl-5-phosphomethylpyrimidine + H+ + UDP in the cytosol. Hydroxymethylpyrimidine kinase (UTP), encoded by WP_058087039.1.
- 4-Amino-5-hydroxymethyl-2-methylpyrimidine + GTP => 4-Amino-2-methyl-5-phosphomethylpyrimidine + GDP + H+ in the cytosol. Hydroxymethylpyrimidine kinase (GTP), encoded by WP_058087039.1.
- 2-C-methyl-D-erythritol 2,4-cyclodiphosphate + H+ + Ferredoxin (reduced form 4:2) => 1-hydroxy-2-methyl-2-(E)-butenyl 4-diphosphate + H2O + Ferredoxin (oxidized form 4:2) in the cytosol. 2C-methyl-D-erythritol 2,4 cyclodiphosphate dehydratase, encoded by WP_058086265.1.
- D-4'-Phosphopantothenate + CTP + L-Cysteine => N-((R)-4-Phosphopantothenoyl)-L-cysteine + CDP + H+ + Phosphate in the cytosol. Phosphopantothenate-cysteine ligase (EC 6.3.2.5), encoded by WP_058087254.1.

Genes: WP_058088039.1, WP_058087039.1, WP_058086265.1, WP_058087254.1